A KEGG organism pathway
Organism: Laceyella sacchari (Prokaryotes > Bacteria > Bacilli > Laceyella)
Projected from a reference pathway through KEGG orthologs, so not all of it need apply to this organism.

[Reaction sequence 1 (genes listed for only part of it)]
1) Chorismate => 3-[(1-Carboxyvinyl)oxy]benzoate. Chorismate <=> 3-[(1-Carboxyvinyl)oxy]benzoate + H2O (R10666, EC 4.2.1.151). Catalysed by chorismate dehydratase: C1X05_07490.
2) 3-[(1-Carboxyvinyl)oxy]benzoate => 6-Amino-6-deoxyfutalosine. S-Adenosyl-L-methionine + 3-[(1-Carboxyvinyl)oxy]benzoate + H2O <=> 6-Amino-6-deoxyfutalosine + L-Methionine + HCO3- (R10667, EC 2.5.1.120). Catalysed by aminodeoxyfutalosine synthase: C1X05_03220.
3) 6-Amino-6-deoxyfutalosine => Futalosine. Reaction R10695. No gene is listed for this step.
4) Futalosine => Dehypoxanthine futalosine. Futalosine + H2O <=> Dehypoxanthine futalosine + Hypoxanthine (R08587, EC 3.2.2.26). Catalysed by futalosine hydrolase: C1X05_05630.
5) Dehypoxanthine futalosine => Cyclic dehypoxanthine futalosine. Dehypoxanthine futalosine + S-Adenosyl-L-methionine <=> Cyclic dehypoxanthine futalosine + 5'-Deoxyadenosine + L-Methionine (R08588, EC 1.21.98.1). Catalysed by cyclic dehypoxanthinyl futalosine synthase: mqnC (C1X05_05020).
6) Cyclic dehypoxanthine futalosine => 1,4-Dihydroxy-6-naphthoate. Cyclic dehypoxanthine futalosine <=> 1,4-Dihydroxy-6-naphthoate + Glycerone (R08589, EC 4.1.99.29). Catalysed by 5,8-dihydroxy-2-naphthoate synthase: C1X05_05635.

[Further reactions]
* 4-Hydroxybenzoate + all-trans-Polyprenyl diphosphate => 4-Hydroxy-3-polyprenylbenzoate. all-trans-Polyprenyl diphosphate + 4-Hydroxybenzoate <=> 4-Hydroxy-3-polyprenylbenzoate + Diphosphate (R05000, EC 2.5.1.39). Catalysed by 4-hydroxybenzoate polyprenyltransferase: C1X05_07480.
* 2-Methoxy-6-all-trans-polyprenyl-1,4-benzoquinol => 5-Methoxy-2-methyl-3-(all-trans-polyprenyl)benzene-1,4-diol. S-Adenosyl-L-methionine + 2-Methoxy-6-all-trans-polyprenyl-1,4-benzoquinol <=> S-Adenosyl-L-homocysteine + 5-Methoxy-2-methyl-3-(all-trans-polyprenyl)benzene-1,4-diol (R09737, EC 2.1.1.201). Catalysed by demethylmenaquinone methyltransferase / 2-methoxy-6-polyprenyl-1,4-benzoquinol methylase: C1X05_07475.
* Demethylmenaquinol => Menaquinol. Demethylmenaquinol + S-Adenosyl-L-methionine <=> Menaquinol + S-Adenosyl-L-homocysteine (R09736, EC 2.1.1.163). Catalysed by demethylmenaquinone methyltransferase / 2-methoxy-6-polyprenyl-1,4-benzoquinol methylase: C1X05_07475.
* 4-Hydroxy-3-polyprenylbenzoate => 2-Polyprenylphenol. 2-Polyprenylphenol + CO2 <=> 4-Hydroxy-3-polyprenylbenzoate (R04985, EC 4.1.1.98). Catalysed by flavin prenyltransferase: C1X05_07485.
* 3-(4-Hydroxyphenyl)pyruvate => Homogentisate. 3-(4-Hydroxyphenyl)pyruvate + Oxygen <=> Homogentisate + CO2 (R02521, EC 1.13.11.27). Catalysed by 4-hydroxyphenylpyruvate dioxygenase: hppD (C1X05_11870).
* 2-Polyprenyl-6-methoxy-1,4-benzoquinone + S-Adenosyl-L-methionine <=> 2-Polyprenyl-3-methyl-6-methoxy-1,4-benzoquinone + S-Adenosyl-L-homocysteine (R08774). Catalysed by demethylmenaquinone methyltransferase / 2-methoxy-6-polyprenyl-1,4-benzoquinol methylase: C1X05_07475.

This pathway is Ubiquinone and other terpenoid-quinone biosynthesis - Laceyella sacchari.
KEGG pathway lfb00130
Class: Metabolism > Metabolism of cofactors and vitamins
